Other Amino Acid Metabolism in Plesiocystis pacifica SIR 1
Subsystem of EMBL GEMs Plesiocystis pacifica SIR 1, a genome-scale metabolic model of Plesiocystis pacifica SIR 1. It holds 3 reactions and 2 genes.
The model file names no subsystems; reactions are grouped by the subsystem or pathway that their identifiers have in BiGG, VMH, KEGG or MetaCyc, so a group may be only a fragment of its pathway.

1. Choline dehydrogenase (CHOLD), EC 1.1.1.1
   Choline + Nicotinamide adenine dinucleotide => Betaine aldehyde + H+ + Nicotinamide adenine dinucleotide - reduced  (cytosol)
   Genes: WP_006970708.1

2. D amino acid oxidase (DALAOX), EC 1.4.3.3
   D-Alanine + H2O + O2 => Hydrogen peroxide + Ammonium + Pyruvate  (cytosol)
   Genes: WP_086002142.1

3. G glutamyltransferase (GTMLT), EC 2.3.2.2
   L-Alanine + Reduced glutathione => Cys-Gly + 5 L Glutamyl L alanine  (cytosol)